Clusters of the STRING functional association network
Organism: Oryza punctata
Each line gives the genes, then the name.

A0A0E0JE62, A0A0E0JED7, A0A0E0JKU5, A0A0E0JL03, A0A0E0JQB4, A0A0E0JQD7, A0A0E0JUK3, A0A0E0JVN8, A0A0E0K2R8, A0A0E0K6W9, A0A0E0K8P4, A0A0E0KAP1, A0A0E0KAV5, A0A0E0KCS0, A0A0E0KDE6, A0A0E0KER0, A0A0E0KJ69, A0A0E0KJK6, A0A0E0KML5, A0A0E0KRJ3, A0A0E0L096, A0A0E0L6E6, A0A0E0L6M6, A0A0E0LAD5, A0A0E0LD15, A0A0E0LEA6, A0A0E0LEY9, A0A0E0LGS1, A0A0E0LMA5, A0A0E0LNE5, A0A0E0LNL0, A0A0E0LVD2, A0A0E0LVE2, A0A0E0LVE3, A0A0E0LWB9, A0A0E0LXZ8, A0A0E0LY88, A0A0E0LZE8, A0A0E0M2I6, A0A0E0MBK4, A0A0E0ME35, A0A0E0ME93, A0A0E0MGD3, A0A0E0MKR6 -> Leucine rich repeat N-terminal domain
A0A0E0JE62, A0A0E0JKU5, A0A0E0JL03, A0A0E0JQB4, A0A0E0JQD7, A0A0E0JUK3, A0A0E0JVN8, A0A0E0K8P4, A0A0E0KAP1, A0A0E0KCS0, A0A0E0KDE6, A0A0E0KER0, A0A0E0KJ69, A0A0E0KJK6, A0A0E0KML5, A0A0E0KRJ3, A0A0E0L096, A0A0E0L6M6, A0A0E0LD15, A0A0E0LEA6, A0A0E0LEY9, A0A0E0LGS1, A0A0E0LMA5, A0A0E0LNE5, A0A0E0LNL0, A0A0E0LVD2, A0A0E0LVE2, A0A0E0LVE3, A0A0E0LWB9, A0A0E0LXZ8, A0A0E0LY88, A0A0E0LZE8, A0A0E0MBK4, A0A0E0ME35, A0A0E0ME93, A0A0E0MGD3, A0A0E0MKR6 -> Leucine rich repeat N-terminal domain
A0A0E0JE62, A0A0E0JL03, A0A0E0JQB4, A0A0E0JQD7, A0A0E0JUK3, A0A0E0JVN8, A0A0E0K8P4, A0A0E0KAP1, A0A0E0KCS0, A0A0E0KDE6, A0A0E0KJ69, A0A0E0KJK6, A0A0E0KRJ3, A0A0E0L096, A0A0E0L6M6, A0A0E0LD15, A0A0E0LEA6, A0A0E0LMA5, A0A0E0LNE5, A0A0E0LNL0, A0A0E0LVD2, A0A0E0LVE2, A0A0E0LVE3, A0A0E0LY88, A0A0E0MBK4, A0A0E0ME35, A0A0E0ME93, A0A0E0MGD3, A0A0E0MKR6 -> Leucine rich repeat N-terminal domain
A0A0E0JIA3, A0A0E0K606, A0A0E0K9P7, A0A0E0KAQ1, A0A0E0KES4, A0A0E0KX89, A0A0E0L3Y4, A0A0E0L7R4, A0A0E0L8X6, A0A0E0LA59, A0A0E0LQG8, A0A0E0LVG2, A0A0E0LXW3, A0A0E0LZ57, A0A0E0M102, A0A0E0M1K7, A0A0E0MMA1 -> Synthesis of PIPs at the late endosome membrane, and phosphatidylinositol-3-phosphatase activity
A0A0E0K606, A0A0E0K9P7, A0A0E0KAQ1, A0A0E0KES4, A0A0E0KX89, A0A0E0L8X6, A0A0E0LA59, A0A0E0LQG8, A0A0E0LVG2, A0A0E0LXW3, A0A0E0LZ57, A0A0E0M102 -> Synthesis of PIPs at the late endosome membrane
A0A0E0K9P7, A0A0E0L8X6, A0A0E0LVG2, A0A0E0LXW3, A0A0E0LZ57, A0A0E0M102 -> phosphatidylinositol-3,5-bisphosphate phosphatase activity, and 1-phosphatidylinositol-3-phosphate 5-kinase activity
A0A0E0JL03, A0A0E0JQB4, A0A0E0JQD7, A0A0E0JUK3, A0A0E0JVN8, A0A0E0K8P4, A0A0E0KAP1, A0A0E0KCS0, A0A0E0KDE6, A0A0E0KJ69, A0A0E0KJK6, A0A0E0KRJ3, A0A0E0L6M6, A0A0E0LD15, A0A0E0LEA6, A0A0E0LMA5, A0A0E0LNE5, A0A0E0LNL0, A0A0E0LVD2, A0A0E0LVE2, A0A0E0LY88, A0A0E0ME35, A0A0E0ME93, A0A0E0MGD3 -> Mixed, incl. Embryonic meristem development, and Peptide receptor activity
A0A0E0K606, A0A0E0KAQ1, A0A0E0KES4, A0A0E0LA59, A0A0E0LQG8 -> Synthesis of PIPs at the late endosome membrane
A0A0E0JQB4, A0A0E0JQD7, A0A0E0KAP1, A0A0E0KDE6, A0A0E0L6M6, A0A0E0LMA5, A0A0E0LNL0, A0A0E0LVD2, A0A0E0LVE2, A0A0E0LY88, A0A0E0ME35, A0A0E0MGD3 -> Mixed, incl. Peptide receptor activity, and Tissue homeostasis
A0A0E0JQB4, A0A0E0JQD7, A0A0E0L6M6, A0A0E0LVD2, A0A0E0LVE2 -> Mixed, incl. Tissue homeostasis, and Phloem development
A0A0E0JI74, A0A0E0JNS1, A0A0E0JQ48, A0A0E0JSZ5, A0A0E0JZ69, A0A0E0K3Z7, A0A0E0K4H0, A0A0E0K6T7, A0A0E0K708, A0A0E0K8M2, A0A0E0KEX6, A0A0E0KK63, A0A0E0KPI6, A0A0E0KRG3, A0A0E0KRT1, A0A0E0KSB3, A0A0E0KST9, A0A0E0KUU5, A0A0E0L3F0, A0A0E0L412, A0A0E0L5I3, A0A0E0L720, A0A0E0LAW3, A0A0E0LG75, A0A0E0LPL5, A0A0E0LPP7, A0A0E0LPQ5, A0A0E0LQM6, A0A0E0LQX6, A0A0E0LT74, A0A0E0LY99, A0A0E0LYZ4, A0A0E0M2P4, A0A0E0M307, A0A0E0M352, A0A0E0M8H7, A0A0E0MAU6, A0A0E0MCI3, A0A0E0MCV3, A0A0E0MNQ9 -> Cytosolic large ribosomal subunit
A0A0E0JI74, A0A0E0JNS1, A0A0E0JQ48, A0A0E0JSZ5, A0A0E0JZ69, A0A0E0K3Z7, A0A0E0K4H0, A0A0E0K708, A0A0E0K8M2, A0A0E0KEX6, A0A0E0KK63, A0A0E0KPI6, A0A0E0KRT1, A0A0E0KSB3, A0A0E0KST9, A0A0E0KUU5, A0A0E0L3F0, A0A0E0L412, A0A0E0L5I3, A0A0E0L720, A0A0E0LG75, A0A0E0LPL5, A0A0E0LPP7, A0A0E0LPQ5, A0A0E0LQM6, A0A0E0LQX6, A0A0E0LT74, A0A0E0LYZ4, A0A0E0M2P4, A0A0E0M307, A0A0E0M352, A0A0E0MAU6, A0A0E0MCI3, A0A0E0MCV3, A0A0E0MNQ9 -> Cytosolic large ribosomal subunit
A0A0E0JI74, A0A0E0JQ48, A0A0E0JZ69, A0A0E0K3Z7, A0A0E0K4H0, A0A0E0K708, A0A0E0K8M2, A0A0E0KEX6, A0A0E0KK63, A0A0E0KRT1, A0A0E0KSB3, A0A0E0KST9, A0A0E0KUU5, A0A0E0L3F0, A0A0E0L412, A0A0E0L720, A0A0E0LG75, A0A0E0LPL5, A0A0E0LPP7, A0A0E0LPQ5, A0A0E0LQM6, A0A0E0LQX6, A0A0E0LT74, A0A0E0LYZ4, A0A0E0M2P4, A0A0E0M307, A0A0E0MAU6, A0A0E0MCI3, A0A0E0MCV3, A0A0E0MNQ9 -> Cytosolic large ribosomal subunit
A0A0E0JI74, A0A0E0JZ69, A0A0E0K3Z7, A0A0E0K4H0, A0A0E0K8M2, A0A0E0KEX6, A0A0E0KK63, A0A0E0KRT1, A0A0E0KSB3, A0A0E0KST9, A0A0E0KUU5, A0A0E0L3F0, A0A0E0L412, A0A0E0L720, A0A0E0LG75, A0A0E0LPL5, A0A0E0LPP7, A0A0E0LQM6, A0A0E0LQX6, A0A0E0LYZ4, A0A0E0M2P4, A0A0E0MAU6, A0A0E0MCI3, A0A0E0MCV3, A0A0E0MNQ9 -> Cytosolic large ribosomal subunit
A0A0E0JI74, A0A0E0JZ69, A0A0E0K3Z7, A0A0E0K8M2, A0A0E0KRT1, A0A0E0KSB3, A0A0E0KST9, A0A0E0L3F0, A0A0E0L412, A0A0E0L720, A0A0E0LG75, A0A0E0LPP7, A0A0E0LQM6, A0A0E0LQX6, A0A0E0LYZ4, A0A0E0M2P4, A0A0E0MAU6, A0A0E0MCI3, A0A0E0MCV3, A0A0E0MNQ9 -> Cytosolic large ribosomal subunit
A0A0E0JI74, A0A0E0K3Z7, A0A0E0K8M2, A0A0E0KRT1, A0A0E0KSB3, A0A0E0L412, A0A0E0L720, A0A0E0LG75, A0A0E0LQM6, A0A0E0LYZ4, A0A0E0M2P4, A0A0E0MAU6, A0A0E0MCI3, A0A0E0MCV3, A0A0E0MNQ9 -> Mixed, incl. Translation protein SH3-like domain superfamily, and Ribosomal protein L23
A0A0E0JI74, A0A0E0K3Z7, A0A0E0K8M2, A0A0E0KSB3, A0A0E0LG75, A0A0E0LQM6, A0A0E0MAU6, A0A0E0MCI3, A0A0E0MCV3, A0A0E0MNQ9 -> Mixed, incl. Translation protein SH3-like domain superfamily, and Ribosomal protein L23
A0A0E0K3Z7, A0A0E0LQM6, A0A0E0MCI3, A0A0E0MCV3, A0A0E0MNQ9 -> Mixed, incl. Ribosomal protein L2, and Ribosomal protein L11, conserved site
A0A0E0JMF3, A0A0E0JN99, A0A0E0JQE8, A0A0E0JXM6, A0A0E0K2C0, A0A0E0K493, A0A0E0K6G6, A0A0E0K988, A0A0E0K9P9, A0A0E0KA55, A0A0E0KCJ3, A0A0E0KEJ5, A0A0E0KH79, A0A0E0KHZ3, A0A0E0KQR9, A0A0E0L7E9, A0A0E0LH68, A0A0E0LHX1, A0A0E0LNN4, A0A0E0LRI7, A0A0E0M4Q5, A0A0E0M7L6, A0A0E0MBK8, A0A0E0MBX9, A0A0E0MHG7 -> Cytosolic small ribosomal subunit, and Ribosomal S17
A0A0E0JMF3, A0A0E0JN99, A0A0E0JXM6, A0A0E0K2C0, A0A0E0K493, A0A0E0K6G6, A0A0E0K988, A0A0E0K9P9, A0A0E0KA55, A0A0E0KEJ5, A0A0E0KH79, A0A0E0KHZ3, A0A0E0KQR9, A0A0E0L7E9, A0A0E0LH68, A0A0E0LHX1, A0A0E0M4Q5, A0A0E0M7L6, A0A0E0MBX9, A0A0E0MHG7 -> Cytosolic small ribosomal subunit, and Ribosomal S17
A0A0E0JMF3, A0A0E0JXM6, A0A0E0K2C0, A0A0E0K493, A0A0E0K6G6, A0A0E0K988, A0A0E0KH79, A0A0E0KHZ3, A0A0E0L7E9, A0A0E0LH68, A0A0E0LHX1, A0A0E0M4Q5, A0A0E0M7L6, A0A0E0MBX9, A0A0E0MHG7 -> Cytosolic small ribosomal subunit, and Ribosomal S17
A0A0E0JMF3, A0A0E0K6G6, A0A0E0K988, A0A0E0KH79, A0A0E0L7E9, A0A0E0LH68, A0A0E0M4Q5, A0A0E0M7L6, A0A0E0MBX9, A0A0E0MHG7 -> Mixed, incl. Ribosomal S17, and Ribosomal protein S12e
A0A0E0JMF3, A0A0E0K6G6, A0A0E0KH79, A0A0E0M7L6, A0A0E0MBX9 -> Mixed, incl. Ribosomal S17, and Ribosomal protein S9/S16
A0A0E0JVN8, A0A0E0KJ69, A0A0E0KJK6, A0A0E0LEA6, A0A0E0LNE5, A0A0E0ME93 -> Mixed, incl. pH reduction, and Longitudinal axis specification
A0A0E0JHL0, A0A0E0JNF6, A0A0E0JP18, A0A0E0JQV1, A0A0E0JRC4, A0A0E0JUE3, A0A0E0JW82, A0A0E0JYJ2, A0A0E0JZ77, A0A0E0K0Y0, A0A0E0K1T2, A0A0E0K5D6, A0A0E0K7P0, A0A0E0KDK6, A0A0E0KET8, A0A0E0KEU4, A0A0E0KF82, A0A0E0KFS8, A0A0E0KK45, A0A0E0KKH9, A0A0E0KPA5, A0A0E0KSE7, A0A0E0KV42, A0A0E0KYN0, A0A0E0L3S2, A0A0E0L3T5, A0A0E0L441, A0A0E0L561, A0A0E0L5S5, A0A0E0L8L6, A0A0E0LB17, A0A0E0LCG5, A0A0E0LEL9, A0A0E0LFM6, A0A0E0LHU3, A0A0E0LHX7, A0A0E0LID9, A0A0E0LIN6, A0A0E0LMH4, A0A0E0LN55, A0A0E0LQ81, A0A0E0LSM4, A0A0E0LUV4, A0A0E0LV84, A0A0E0LX81, A0A0E0LXY7, A0A0E0M303, A0A0E0M5W1, A0A0E0M7L3, A0A0E0M8G8, A0A0E0MFP8, A0A0E0MH00, A0A0E0MJ38, A0A0E0MJN3, A0A0E0MLN1 -> Cytosolic ribosome
A0A0E0JHL0, A0A0E0JP18, A0A0E0JQV1, A0A0E0JRC4, A0A0E0JUE3, A0A0E0JW82, A0A0E0JYJ2, A0A0E0K1T2, A0A0E0K5D6, A0A0E0KDK6, A0A0E0KEU4, A0A0E0KFS8, A0A0E0KSE7, A0A0E0KYN0, A0A0E0L441, A0A0E0L561, A0A0E0L5S5, A0A0E0L8L6, A0A0E0LB17, A0A0E0LCG5, A0A0E0LEL9, A0A0E0LFM6, A0A0E0LHU3, A0A0E0LQ81, A0A0E0LSM4, A0A0E0LUV4, A0A0E0LV84, A0A0E0LX81, A0A0E0M303, A0A0E0M8G8, A0A0E0MFP8, A0A0E0MJN3 -> Cytosolic large ribosomal subunit
A0A0E0JHL0, A0A0E0JQV1, A0A0E0JRC4, A0A0E0JUE3, A0A0E0JW82, A0A0E0JYJ2, A0A0E0K1T2, A0A0E0K5D6, A0A0E0KDK6, A0A0E0KEU4, A0A0E0KFS8, A0A0E0KSE7, A0A0E0KYN0, A0A0E0L441, A0A0E0L561, A0A0E0L5S5, A0A0E0L8L6, A0A0E0LB17, A0A0E0LFM6, A0A0E0LHU3, A0A0E0LSM4, A0A0E0LUV4, A0A0E0LX81, A0A0E0M303, A0A0E0M8G8, A0A0E0MFP8, A0A0E0MJN3 -> Cytosolic large ribosomal subunit
A0A0E0JHL0, A0A0E0JQV1, A0A0E0JRC4, A0A0E0JUE3, A0A0E0JW82, A0A0E0JYJ2, A0A0E0K1T2, A0A0E0KDK6, A0A0E0KFS8, A0A0E0KSE7, A0A0E0L561, A0A0E0L8L6, A0A0E0LB17, A0A0E0LFM6, A0A0E0LHU3, A0A0E0LSM4, A0A0E0LUV4, A0A0E0LX81, A0A0E0M303, A0A0E0M8G8, A0A0E0MJN3 -> Cytosolic large ribosomal subunit
A0A0E0JHL0, A0A0E0JQV1, A0A0E0JRC4, A0A0E0JUE3, A0A0E0JYJ2, A0A0E0K1T2, A0A0E0KDK6, A0A0E0KFS8, A0A0E0KSE7, A0A0E0LB17, A0A0E0LFM6, A0A0E0LSM4, A0A0E0LUV4, A0A0E0LX81, A0A0E0M8G8, A0A0E0MJN3 -> Cytosolic large ribosomal subunit
A0A0E0JHL0, A0A0E0JRC4, A0A0E0JUE3, A0A0E0JYJ2, A0A0E0K1T2, A0A0E0KDK6, A0A0E0KSE7, A0A0E0LUV4, A0A0E0LX81, A0A0E0M8G8, A0A0E0MJN3 -> Mixed, incl. Translation protein SH3-like domain superfamily, and Ribosomal protein L23
A0A0E0JHL0, A0A0E0K1T2, A0A0E0KSE7, A0A0E0LUV4, A0A0E0MJN3 -> Mixed, incl. Ribosomal protein L23, and Ribosomal protein L44e
A0A0E0JNF6, A0A0E0JZ77, A0A0E0K0Y0, A0A0E0K7P0, A0A0E0KET8, A0A0E0KF82, A0A0E0KK45, A0A0E0KKH9, A0A0E0KPA5, A0A0E0KV42, A0A0E0L3S2, A0A0E0L3T5, A0A0E0LHX7, A0A0E0LIN6, A0A0E0LMH4, A0A0E0LN55, A0A0E0LXY7, A0A0E0M5W1, A0A0E0M7L3, A0A0E0MH00, A0A0E0MJ38, A0A0E0MLN1 -> Cytosolic small ribosomal subunit, and Ribosomal S17
A0A0E0JNF6, A0A0E0K0Y0, A0A0E0K7P0, A0A0E0KET8, A0A0E0KF82, A0A0E0KK45, A0A0E0KV42, A0A0E0L3S2, A0A0E0L3T5, A0A0E0LHX7, A0A0E0LIN6, A0A0E0LMH4, A0A0E0LXY7, A0A0E0M5W1, A0A0E0M7L3, A0A0E0MJ38, A0A0E0MLN1 -> Cytosolic small ribosomal subunit, and Ribosomal S17
A0A0E0JNF6, A0A0E0K7P0, A0A0E0KF82, A0A0E0KK45, A0A0E0KV42, A0A0E0LHX7, A0A0E0LIN6, A0A0E0LMH4, A0A0E0LXY7, A0A0E0M5W1, A0A0E0M7L3, A0A0E0MJ38 -> Cytosolic small ribosomal subunit, and Ribosomal S17
A0A0E0K7P0, A0A0E0KK45, A0A0E0LIN6, A0A0E0LXY7, A0A0E0M7L3, A0A0E0MJ38 -> Mixed, incl. Ribosomal S17, and Ribosomal protein S12e
A0A0E0JM55, A0A0E0JTZ1, A0A0E0JXE8, A0A0E0JYK5, A0A0E0JZT7, A0A0E0KDH8, A0A0E0KDI4, A0A0E0KDJ3, A0A0E0KJ68, A0A0E0KKN9, A0A0E0KPA7, A0A0E0KSG3, A0A0E0KZN8, A0A0E0LCK6, A0A0E0LEL8, A0A0E0LJR7, A0A0E0LMP9, A0A0E0LNC4, A0A0E0LNI1, A0A0E0LQP1, A0A0E0LRJ0, A0A0E0LTT3, A0A0E0LXI4, A0A0E0LYZ3, A0A0E0MC60, A0A0E0MGG4, A0A0E0MK40, A0A0E0MMK5 -> Cytosolic small ribosomal subunit, and Cytosolic large ribosomal subunit
A0A0E0JTZ1, A0A0E0JYK5, A0A0E0JZT7, A0A0E0KDH8, A0A0E0KKN9, A0A0E0KPA7, A0A0E0KSG3, A0A0E0LCK6, A0A0E0LJR7, A0A0E0LMP9, A0A0E0LNC4, A0A0E0LNI1, A0A0E0LQP1, A0A0E0LYZ3, A0A0E0MMK5 -> Cytosolic small ribosomal subunit
A0A0E0JTZ1, A0A0E0JYK5, A0A0E0KDH8, A0A0E0KKN9, A0A0E0KSG3, A0A0E0LCK6, A0A0E0LNC4, A0A0E0LNI1, A0A0E0LQP1, A0A0E0LYZ3 -> Cytosolic small ribosomal subunit
A0A0E0KDH8, A0A0E0KSG3, A0A0E0LCK6, A0A0E0LNI1, A0A0E0LQP1 -> Mixed, incl. Ribosomal protein S6e, and Ribosomal protein S15P
A0A0E0JE62, A0A0E0L096, A0A0E0LVE3, A0A0E0MBK4, A0A0E0MKR6 -> Mixed, incl. Receptor-like protein 23-like, and Malectin domain
